Organism: Lathyrus sativus

Inferred computationally, by protein orthology, from the curated rice pathway; names of forms and residue numbers follow that pathway's proteins.

Steps in order:

1. Proline dehydrogenase
Reaction: FAD + L-Pro -> FADH2 + 1PYR-5COOH
Takes place in: mitochondrial matrix
Catalyst: Homologues of Proline dehydrogenase, proline dehydrogenase activity (EC 1.5.5.2)
Where:
  L-Pro = L-proline zwitterion
  1PYR-5COOH = (S)-1-pyrroline-5-carboxylate
  Homologues of Proline dehydrogenase = any of gene-LATHSAT_LOCUS2951, gene-LATHSAT_LOCUS9832
Followed by: step 2

2. 1-pyrroline-5-carboxylate dehydrogenase
Reaction: H2O + 1PYR-5COOH [mitochondrial matrix] + NAD+ [mitochondrial matrix] -> NADH [mitochondrial matrix] + L-Glu [mitochondrial matrix]
Catalyst: Aldehyde dehydrogenase [mitochondrial matrix], L-glutamate gamma-semialdehyde dehydrogenase (NAD+) activity (EC 1.2.1.88)
Where:
  L-Glu = L-glutamate(1-)
  Aldehyde dehydrogenase = any of gene-LATHSAT_LOCUS1783, gene-LATHSAT_LOCUS16502, gene-LATHSAT_LOCUS4189

Members (5): gene-LATHSAT_LOCUS16502, gene-LATHSAT_LOCUS1783, gene-LATHSAT_LOCUS2951, gene-LATHSAT_LOCUS4189, gene-LATHSAT_LOCUS9832

These steps make up the pathway: Proline degradation
Plant Reactome R-LST-1119337; GO: L-proline catabolic process (GO:0006562)

Parent pathway: Amino acid catabolism